Pathway: Taurine and hypotaurine metabolism - Gracilinema caldarium
KEGG pathway scd00430
Organism: Gracilinema caldarium (Prokaryotes > Bacteria > Spirochaetota > Gracilinema)
Derived from the reference map by orthology, which does not show that the pathway is active here.
Class: Metabolism > Metabolism of other amino acids

[Phosphate acetyltransferase-acetate kinase pathway, acetyl-CoA => acetate (module M00579, complete in this genome)]
1. Acetyl-CoA <=> Acetyl phosphate. Acetyl-CoA + Orthophosphate <=> CoA + Acetyl phosphate (R00230, EC 2.3.1.8). Catalysed by phosphate acetyltransferase: Spica_1147.
2. Acetyl phosphate <=> Acetate. ATP + Acetate <=> ADP + Acetyl phosphate (R00315, EC 2.7.2.1). Catalysed by acetate kinase: Spica_0710, Spica_2367.

[Further reactions]
* L-Alanine <=> Pyruvate. L-Alanine + NAD+ + H2O <=> Pyruvate + Ammonia + NADH + H+ (R00396, EC 1.4.1.1). Catalysed by alanine dehydrogenase: Spica_1885.

[Modules complete in this genome]
* Phosphate acetyltransferase-acetate kinase pathway, acetyl-CoA => acetate (M00579)
